Glycerolipid metabolism - Actinoallomurus sp. NBC_01490
KEGG pathway actq00561
Organism: Actinoallomurus sp. NBC_01490 (Prokaryotes > Bacteria > Actinomycetota > Actinoallomurus)
Derived from the reference map by orthology, which does not show that the pathway is active here.
Class: Metabolism > Lipid metabolism

[Reactions]
  1-Acyl-sn-glycerol 3-phosphate => Phosphatidate. Phosphatidate + CoA <=> 1-Acyl-sn-glycerol 3-phosphate + Acyl-CoA (R02241, EC 2.3.1.51). Catalysed by 1-acyl-sn-glycerol-3-phosphate acyltransferase: OG417_21755, OG417_30135, OG417_45610.
  1,2-Diacyl-sn-glycerol => Triacylglycerol. Triacylglycerol + CoA <=> 1,2-Diacyl-sn-glycerol + Acyl-CoA (R02251, EC 2.3.1.20). Catalysed by wax synthase / diacylglycerol O-acyltransferase: OG417_32100.
  sn-Glycerol 3-phosphate => Glycerol. sn-Glycerol 3-phosphate + H2O <=> Glycerol + Orthophosphate (R00841, EC 3.1.3.21). Catalysed by glycerol-1-phosphatase: OG417_27180.
  Glycerol => sn-Glycerol 3-phosphate. ATP + Glycerol <=> ADP + sn-Glycerol 3-phosphate (R00847, EC 2.7.1.30). Catalysed by glycerol kinase: glpK (OG417_41495), glpK (OG417_41510).
  1,2-Diacyl-sn-glycerol => Phosphatidate. ATP + 1,2-Diacyl-sn-glycerol <=> ADP + Phosphatidate (R02240, EC 2.7.1.107). Catalysed by diacylglycerol kinase (ATP): OG417_25975.
  Digalactosyl-diacylglycerol => 1,2-Diacyl-3-beta-D-galactosyl-sn-glycerol. Digalactosyl-diacylglycerol + H2O <=> 1,2-Diacyl-3-beta-D-galactosyl-sn-glycerol + D-Galactose (R04470, EC 3.2.1.22). Catalysed by alpha-galactosidase: OG417_33995, OG417_38485; alpha-galactosidase: OG417_12585, OG417_13590, OG417_16705, OG417_23740, OG417_47830.
  Glycerone => Glycerone phosphate. Phosphoenolpyruvate + Glycerone <=> Pyruvate + Glycerone phosphate (R01012, EC 2.7.1.121). Catalysed by phosphoenolpyruvate---glycerone phosphotransferase subunit DhaK: dhaK (OG417_06155); phosphoenolpyruvate---glycerone phosphotransferase subunit DhaL: dhaL (OG417_06150); phosphoenolpyruvate---glycerone phosphotransferase subunit DhaM: dhaM (OG417_06125).
  D-Glyceraldehyde <=> D-Glycerate. D-Glyceraldehyde + NAD+ + H2O <=> D-Glycerate + NADH + H+ (R01752, EC 1.2.1.3). Catalysed by aldehyde dehydrogenase (NAD+): OG417_14520, OG417_32140, OG417_36930, OG417_45840.
  D-Glycerate => 2-Phospho-D-glycerate. D-Glycerate + ATP <=> 2-Phospho-D-glycerate + ADP (R08572, EC 2.7.1.165). Catalysed by glycerate 2-kinase: OG417_12825, OG417_16495, OG417_23110.
  Glycerol <=> D-Glyceraldehyde. Glycerol + NADP+ <=> D-Glyceraldehyde + NADPH + H+ (R01041, EC 1.1.1.2). Catalysed by alcohol dehydrogenase (NADP+): OG417_10695, OG417_35325.
  Acyl-[acyl-carrier protein] => Acyl phosphate. Acyl-[acyl-carrier protein] + Orthophosphate <=> Acyl phosphate + Acyl-carrier protein (R12240, EC 2.3.1.274). Catalysed by phosphate acyltransferase: plsX (OG417_45800).
